Organism: Szabonella alba. Proteins placed by automatic annotation (unreviewed entries).

Sub-pathway: L-alanine and anthranilate from L-kynurenine
Step 1 of 1: kynureninase (EC 3.7.1.3). Genes: kynU (JL811_07865, A0A8K0VA02)
  L-kynurenine + H2O = anthranilate + L-alanine + H(+) [RHEA:16813]
  3-hydroxy-L-kynurenine + H2O = 3-hydroxyanthranilate + L-alanine + H(+) [RHEA:25143]

Pathway: L-kynurenine degradation (amino-acid degradation) in Szabonella alba.
